AGORA2 Bifidobacterium pseudocatenulatum ERR2221142: Tryptophan metabolism
Organism: Bifidobacterium pseudocatenulatum ERR2221142
7 reactions and 6 genes.

- chorismate + L-glutamine → anthranilate + L-glutamate + H+ + Pyruvate in the cytosol. anthranilate synthase (EC 4.1.3.27), encoded by ERR2221142.contigs.RAST.CDS.1148 and ERR2221142.contigs.RAST.CDS.866.
- anthranilate + 5-Phospho-alpha-D-ribose 1-diphosphate → Diphosphate + N-(5-Phospho-D-ribosyl)anthranilate in the cytosol. anthranilate phosphoribosyltransferase (EC 2.4.2.18), encoded by ERR2221142.contigs.RAST.CDS.676.
- N-(5-Phospho-D-ribosyl)anthranilate ⇌ 1-(2-Carboxyphenylamino)-1-deoxy-D-ribulose 5-phosphate in the cytosol. phosphoribosylanthranilate isomerase (EC 5.3.1.24), encoded by ERR2221142.contigs.RAST.CDS.1688.
- chorismate + Ammonium → anthranilate + H2O + H+ + Pyruvate in the cytosol. anthranilate synthase 2 (EC 4.1.3.27), encoded by ERR2221142.contigs.RAST.CDS.1148 and ERR2221142.contigs.RAST.CDS.866.
- C-(3-Indolyl)-glycerol 3-phosphate + L-serine → Glyceraldehyde 3-phosphate + H2O + L-tryptophan in the cytosol. tryptophan synthase (indoleglycerol phosphate) (EC 4.2.1.20), encoded by ERR2221142.contigs.RAST.CDS.867 and ERR2221142.contigs.RAST.CDS.868.
- C-(3-Indolyl)-glycerol 3-phosphate ⇌ Glyceraldehyde 3-phosphate + Indole in the cytosol. (1S,2R)-1-C-(indol-3-yl)glycerol 3-phosphate (EC 4.2.1.20), encoded by ERR2221142.contigs.RAST.CDS.867 and ERR2221142.contigs.RAST.CDS.868.
- Indole + L-serine → H2O + L-tryptophan in the cytosol. tryptophan synthase (indole) (EC 4.2.1.122, 4.2.1.20), encoded by ERR2221142.contigs.RAST.CDS.868 and ERR2221142.contigs.RAST.CDS.867.